Organism: Deinococcus peraridilitoris DSM 19664. Proteins placed by automatic annotation (unreviewed entries).

Member: glucose-6-phosphate isomerase (EC 5.3.1.9). Genes: pgi (Deipe_0315, K9ZWF6)
  alpha-D-glucose 6-phosphate = beta-D-fructose 6-phosphate [RHEA:11816]
Member: triose-phosphate isomerase (EC 5.3.1.1). Genes: tpiA (Deipe_3691, L0A7I0)
  D-glyceraldehyde 3-phosphate = dihydroxyacetone phosphate [RHEA:18585]
Member: phosphoenolpyruvate carboxykinase (ATP) (EC 4.1.1.49). Genes: pckA (Deipe_3745, L0A5Q1)
  oxaloacetate + ATP = phosphoenolpyruvate + ADP + CO2 [RHEA:18617]

Pathway: gluconeogenesis (carbohydrate biosynthesis) in Deinococcus peraridilitoris DSM 19664.
